Pathway: Virion - Ebolavirus, Lyssavirus and Morbillivirus - Antrostomus carolinensis (chuck-will's-widow)
KEGG pathway acar03265
Organism: Antrostomus carolinensis (chuck-will's-widow) (Eukaryotes > Animals > Birds > other Neoaves)
The steps and any description are KEGG's general ones. This genome's genes are matched to them by orthology.
Only part of this genome's gene assignments is listed here.
Class: Genetic Information Processing > Information processing in viruses

## Genes
- NGFR (104523343): tumor necrosis factor receptor superfamily member 16 [K02583]
- CHRNA1 (104532666): nicotinic acetylcholine receptor alpha-1 [K04803]
- NCAM1 (104525263): neural cell adhesion molecule [K06491]
- 104522117: hepatic lectin-like [K06563]
- NPC1 (104520974): NPC intracellular cholesterol transporter 1 [K12385]
